Organism: Pelotomaculum schinkii. Proteins placed by automatic annotation (unreviewed entries).

Sub-pathway: L-valine from pyruvate
Step 1 of 4: acetolactate synthase (EC 2.2.1.6). Genes: ilvH_1 (Psch_01019, A0A4Y7REL9), ilvH_2 (Psch_01540, A0A4Y7RG42), ilvB_2 (Psch_01541, A0A4Y7RGP8), ilvB_1 (Psch_01538, A0A4Y7RGR6)
  2 pyruvate + H(+) = (2S)-2-acetolactate + CO2 [RHEA:25249]
Step 2 of 4: ketol-acid reductoisomerase (NADP(+)) (EC 1.1.1.86); ketol-acid reductoisomerase [NAD(P)(+)] (EC 1.1.1.383). Genes: ilvC_1 (Psch_01539, A0A4Y7RG59)
  (2R)-2,3-dihydroxy-3-methylbutanoate + NADP(+) = (2S)-2-acetolactate + NADPH + H(+) [RHEA:22068]
  (2R,3R)-2,3-dihydroxy-3-methylpentanoate + NADP(+) = (S)-2-ethyl-2-hydroxy-3-oxobutanoate + NADPH + H(+) [RHEA:13493]
Step 3 of 4: dihydroxy-acid dehydratase (EC 4.2.1.9). Genes: ilvD (Psch_00933, A0A4Y7RF95)
  (2R,3R)-2,3-dihydroxy-3-methylpentanoate = (S)-3-methyl-2-oxopentanoate + H2O [RHEA:27694]
  (2R)-2,3-dihydroxy-3-methylbutanoate = 3-methyl-2-oxobutanoate + H2O [RHEA:24809]
Step 4 of 4: branched-chain-amino-acid transaminase (EC 2.6.1.42). Genes: ilvE (Psch_01542, A0A4Y7RI39)
  L-leucine + 2-oxoglutarate = 4-methyl-2-oxopentanoate + L-glutamate [RHEA:18321]
  L-valine + 2-oxoglutarate = 3-methyl-2-oxobutanoate + L-glutamate [RHEA:24813]
  L-isoleucine + 2-oxoglutarate = (S)-3-methyl-2-oxopentanoate + L-glutamate [RHEA:24801]

Pathway: L-valine biosynthesis (amino-acid biosynthesis) in Pelotomaculum schinkii.
